L-valine biosynthesis in Paraburkholderia franconis

Class: Amino-acid biosynthesis. Proteins placed by automatic annotation (unreviewed entries).

Sub-pathway: L-valine from pyruvate
Step 1 of 4: acetolactate synthase (EC 2.2.1.6). Genes: ilvB (GCT13_44360, A0A7X1NKJ7), ilvN (GCT13_24300, A0A7X1TI08), GCT13_24295 (A0A7X1TI71)
  2 pyruvate + H(+) = (2S)-2-acetolactate + CO2 [RHEA:25249]
Step 2 of 4: ketol-acid reductoisomerase (NADP(+)) (EC 1.1.1.86); ketol-acid reductoisomerase [NAD(P)(+)] (EC 1.1.1.383). Genes: ilvC (GCT13_24305, A0A7X1NE92), ilvC (GCT13_38310, A0A7X1NIF6)
  (2R)-2,3-dihydroxy-3-methylbutanoate + NADP(+) = (2S)-2-acetolactate + NADPH + H(+) [RHEA:22068]
  (2R,3R)-2,3-dihydroxy-3-methylpentanoate + NADP(+) = (S)-2-ethyl-2-hydroxy-3-oxobutanoate + NADPH + H(+) [RHEA:13493]
Step 3 of 4: dihydroxy-acid dehydratase (EC 4.2.1.9). Genes: ilvD (GCT13_11240, A0A7X1N9L4)
  (2R,3R)-2,3-dihydroxy-3-methylpentanoate = (S)-3-methyl-2-oxopentanoate + H2O [RHEA:27694]
  (2R)-2,3-dihydroxy-3-methylbutanoate = 3-methyl-2-oxobutanoate + H2O [RHEA:24809]
Step 4 of 4: branched-chain-amino-acid transaminase (EC 2.6.1.42). Genes: ilvE (GCT13_04240, A0A7X1N6Y2)
  L-isoleucine + 2-oxoglutarate = (S)-3-methyl-2-oxopentanoate + L-glutamate [RHEA:24801]
  L-valine + 2-oxoglutarate = 3-methyl-2-oxobutanoate + L-glutamate [RHEA:24813]
  L-leucine + 2-oxoglutarate = 4-methyl-2-oxopentanoate + L-glutamate [RHEA:18321]
